AGORA2 Actinomyces graevenitzii C83: CoA synthesis
Organism: Actinomyces graevenitzii C83
12 reactions and 12 genes.

reaction | equation | compartment | EC | gene rule | PMID
acyl-carrier protein synthase | apoprotein + CoA => acyl carrier protein + H+ + adenosine 3,5-bismonophosphate(4-) | cytosol | 2.7.8.7 | g.26676.CDS.788 or g.26676.CDS.1214 | -
ATP:Pantothenate 4-Phosphotransferase | ATP + pantetheine <=> ADP + H+ + Pantetheine 4-phosphate | cytosol | 2.7.1.33 | 435830.3.1519_7.peg | -
Phosphopantetheine Adenylyltransferase (Ec 2.7.7.3) | ATP + H+ + Pantetheine 4-phosphate => Dephospho-CoA + Diphosphate | cytosol | - | 435830.3.321_16.peg or 435830.3.689_15.peg | -
Dephospho Coenzyme A Kinase | ATP + Dephospho-CoA => ADP + CoA + H+ | cytosol | 2.7.1.24 | 435830.3.517_12.peg | -
2 dehydropantoate formaldehyde lyase 3 methyl 2 oxobutanoate forming | 2-Dehydropantoate <=> 3-methyl-2-oxobutanoate + formaldehyde | cytosol | - | g.26676.CDS.826 | -
3-methyl-2-oxobutanoate hydroxymethyltransferase | 3-methyl-2-oxobutanoate + H2O + 5,10-Methylenetetrahydrofolate => 2-Dehydropantoate + 5,6,7,8-Tetrahydrofolate | cytosol | 2.1.2.11 | 435830.3.312.peg | -
2 dehydropantoate 2 reductase | 2-Dehydropantoate + H+ + NADPH <=> NADP+ + (R)-Pantoate | cytosol | 1.1.1.169 | g.26676.CDS.584 | -
pantothenate synthase | beta-alanine + ATP + (R)-Pantoate => AMP + H+ + (R)-Pantothenate + Diphosphate | cytosol | 6.3.2.1 | 435830.3.1466.peg | -
Pantothenate Kinase | ATP + (R)-Pantothenate => D-4-Phosphopantothenate + ADP + H+ | cytosol | 2.7.1.33 | 435830.3.1519_7.peg | -
Phosphopantothenate-Cysteine Ligase | D-4-Phosphopantothenate + ATP + L-cysteine => N-((R)-4-Phosphopantothenoyl)-L-cysteine + AMP + H+ + Diphosphate | cytosol | 6.3.2.-, 6.3.2.5 | 435830.3.peg.448 | -
Phosphopantothenoylcysteine Decarboxylase | N-((R)-4-Phosphopantothenoyl)-L-cysteine + H+ => CO2 + Pantetheine 4-phosphate | cytosol | 4.1.1.36 | 435830.3.448.peg | -
(R)-4-Phosphopantothenate:L-Cysteine Ligase Ec:6.3.2.5 | D-4-Phosphopantothenate + CTP + L-cysteine => N-((R)-4-Phosphopantothenoyl)-L-cysteine + CMP + H+ + Diphosphate | cytosol | 6.3.2.5 | 435830.3.448.peg | -

Genes: g.26676.CDS.826, g.26676.CDS.788, g.26676.CDS.1214, 435830.3.517_12.peg, g.26676.CDS.584, 435830.3.312.peg, 435830.3.1466.peg, 435830.3.1519_7.peg, 435830.3.448.peg, 435830.3.peg.448, 435830.3.321_16.peg, 435830.3.689_15.peg